Selenocysteinyl-tRNA(Sec) biosynthesis in Rhizobium mesoamericanum STM3625

Class: Aminoacyl-tRNA biosynthesis. Proteins placed by automatic annotation (unreviewed entries).

Sub-pathway: L-seryl-tRNA(Sec) from L-serine and tRNA(Sec)
Step 1 of 1: serine--tRNA ligase (EC 6.1.1.11). Genes: serS (BN77_2608, K0PVC4)
  tRNA(Ser) + L-serine + ATP = L-seryl-tRNA(Ser) + AMP + diphosphate + H(+) [RHEA:12292]
  tRNA(Sec) + L-serine + ATP = L-seryl-tRNA(Sec) + AMP + diphosphate + H(+) [RHEA:42580]
